One subsystem of EMBL GEMs Desulfatiglans anilini DSM 4660, a genome-scale metabolic model of Desulfatiglans anilini DSM 4660: 11 reactions and 9 genes.
The model file names no subsystems; reactions are grouped by the subsystem or pathway that their identifiers have in BiGG, VMH, KEGG or MetaCyc, so a group may be only a fragment of its pathway.

reaction | equation | compartment | EC | gene rule | PMID
Beta-D-Glucose-6-phosphate NADP+ 1-oxoreductase | NADP+ + Beta D glucose 6 phosphate -> 6-phospho-D-glucono-1,5-lactone + H+ + NADPH | cytosol | 1.1.1.49 | WP_084516846.1 | -
Glucose 6-phosphate dehydrogenase | D-Glucose 6-phosphate + NADP+ <-> 6-phospho-D-glucono-1,5-lactone + H+ + NADPH | cytosol | 1.1.1.49 | WP_084516846.1 | -
6-phosphogluconolactonase | 6-phospho-D-glucono-1,5-lactone + H2O -> 6-Phospho-D-gluconate + H+ | cytosol | 3.1.1.31 | WP_028322477.1 | -
Phosphogluconate dehydrogenase | 6-Phospho-D-gluconate + NADP+ -> CO2 + NADPH + D-Ribulose 5-phosphate | cytosol | 1.1.1.44 | WP_028321409.1 | -
Ribulose 5-phosphate 3-epimerase | D-Ribulose 5-phosphate <-> D-Xylulose 5-phosphate | cytosol | 5.1.3.1 | WP_028321415.1 | -
Transketolase | Alpha-D-Ribose 5-phosphate + D-Xylulose 5-phosphate <-> Glyceraldehyde 3-phosphate + Sedoheptulose 7-phosphate | cytosol | 2.2.1.1 | WP_028320191.1 | -
Transaldolase | Glyceraldehyde 3-phosphate + Sedoheptulose 7-phosphate <-> D-Erythrose 4-phosphate + D-Fructose 6-phosphate | cytosol | 2.2.1.2 | WP_028320092.1 | -
Transketolase | D-Erythrose 4-phosphate + D-Xylulose 5-phosphate <-> D-Fructose 6-phosphate + Glyceraldehyde 3-phosphate | cytosol | 2.2.1.1 | WP_028320191.1 | -
Phosphofructokinase (s7p) | ATP + Sedoheptulose 7-phosphate -> ADP + H+ + Sedoheptulose 1,7-bisphosphate | cytosol | 2.7.1.11 | WP_028320984.1 | -
Sedoheptulose-bisphosphatase | H2O + Sedoheptulose 1,7-bisphosphate -> Phosphate + Sedoheptulose 7-phosphate | cytosol | 3.1.3.37 | WP_028320891.1 | -
Ribose-5-phosphate isomerase | Alpha-D-Ribose 5-phosphate <-> D-Ribulose 5-phosphate | cytosol | 5.3.1.6 | WP_028322321.1 | -

Genes: WP_084516846.1, WP_028321409.1, WP_028320984.1, WP_028322477.1, WP_028321415.1, WP_028322321.1, WP_028320891.1, WP_028320092.1, WP_028320191.1

Subsystem: Pentose phosphate pathway